Coenzyme A biosynthesis in Amycolatopsis alkalitolerans

Class: Cofactor biosynthesis. Proteins placed by automatic annotation (unreviewed entries).

Sub-pathway: CoA from (R)-pantothenate
Step 1 of 5: pantothenate kinase (EC 2.7.1.33). Genes: coaA (FG385_10045, A0A5C4M545), coaX (FG385_05980, A0A5C4M8A3)
  (R)-pantothenate + ATP = (R)-4'-phosphopantothenate + ADP + H(+) [RHEA:16373]
Step 3 of 5: phosphopantothenoylcysteine decarboxylase (EC 4.1.1.36); phosphopantothenate--cysteine ligase (CTP) (EC 6.3.2.5). Genes: coaBC (FG385_11560, A0A5C4M4I9)
  N-[(R)-4-phosphopantothenoyl]-L-cysteine + H(+) = (R)-4'-phosphopantetheine + CO2 [RHEA:16793]
  (R)-4'-phosphopantothenate + L-cysteine + CTP = N-[(R)-4-phosphopantothenoyl]-L-cysteine + CMP + diphosphate + H(+) [RHEA:19397]
Step 4 of 5: pantetheine-phosphate adenylyltransferase (EC 2.7.7.3). Genes: coaD (FG385_24845, A0A5C4LTL3)
  (R)-4'-phosphopantetheine + ATP + H(+) = 3'-dephospho-CoA + diphosphate [RHEA:19801]
Step 5 of 5: dephospho-CoA kinase (EC 2.7.1.24). Genes: coaE (FG385_26900, A0A5C4LV91)
  3'-dephospho-CoA + ATP = ADP + CoA + H(+) [RHEA:18245]
